# Lysine degradation - Oncorhynchus nerka (sockeye salmon)
KEGG pathway one00310
Organism: Oncorhynchus nerka (sockeye salmon) (Eukaryotes > Animals > Fishes > other Teleostei)
Projected from a reference pathway through KEGG orthologs, so not all of it need apply to this organism.
Class: Metabolism > Amino acid metabolism

[Lysine degradation, lysine => saccharopine => acetoacetyl-CoA (module M00032, complete in this genome)]
1) L-Lysine => N6-(L-1,3-Dicarboxypropyl)-L-lysine. N6-(L-1,3-Dicarboxypropyl)-L-lysine + NADP+ + H2O <=> L-Lysine + 2-Oxoglutarate + NADPH + H+ (R00716, EC 1.5.1.8). Catalysed by alpha-aminoadipic semialdehyde synthase: aass (115144791).
2) N6-(L-1,3-Dicarboxypropyl)-L-lysine <=> L-2-Aminoadipate 6-semialdehyde. N6-(L-1,3-Dicarboxypropyl)-L-lysine + NAD+ + H2O <=> L-Glutamate + L-2-Aminoadipate 6-semialdehyde + NADH + H+ (R02313, EC 1.5.1.9). Catalysed by alpha-aminoadipic semialdehyde synthase: aass.
3) L-2-Aminoadipate 6-semialdehyde => L-2-Aminoadipate. L-2-Aminoadipate 6-semialdehyde + NAD+ + H2O <=> L-2-Aminoadipate + NADH + H+ (R03102, EC 1.2.1.31). Catalysed by aldehyde dehydrogenase family 7 member A1: aldh7a1 (115118459). Alternatively: L-2-Aminoadipate 6-semialdehyde + NADP+ + H2O <=> L-2-Aminoadipate + NADPH + H+ (R03103, EC 1.2.1.31). Catalysed by aldehyde dehydrogenase family 7 member A1: aldh7a1.
4) L-2-Aminoadipate <=> 2-Oxoadipate. L-2-Aminoadipate + 2-Oxoglutarate <=> 2-Oxoadipate + L-Glutamate (R01939, EC 2.6.1.39). Catalysed by kynurenine/2-aminoadipate aminotransferase: aadat (115133410).
5) 2-Oxoadipate + Enzyme N6-(lipoyl)lysine => [Dihydrolipoyllysine-residue succinyltransferase] S-glutaryldihydrolipoyllysine. 2-Oxoadipate + Enzyme N6-(lipoyl)lysine <=> [Dihydrolipoyllysine-residue succinyltransferase] S-glutaryldihydrolipoyllysine + CO2 (R01940, EC 1.2.4.-). Catalysed by 2-oxoadipate dehydrogenase E1 component: 115109716, 115133925. Alternatively: 2-Oxoadipate + Thiamin diphosphate <=> 4-Carboxy-1-hydroxybutyryl-ThPP + CO2 (R13166, EC 1.2.4.-). Catalysed by 2-oxoadipate dehydrogenase E1 component: 115109716, 115133925. Then: 4-Carboxy-1-hydroxybutyryl-ThPP + Enzyme N6-(lipoyl)lysine <=> [Dihydrolipoyllysine-residue succinyltransferase] S-glutaryldihydrolipoyllysine + Thiamin diphosphate (R13167, EC 1.2.4.-). Catalysed by 2-oxoadipate dehydrogenase E1 component: 115109716, 115133925.
6) [Dihydrolipoyllysine-residue succinyltransferase] S-glutaryldihydrolipoyllysine => Glutaryl-CoA. Glutaryl-CoA + Enzyme N6-(dihydrolipoyl)lysine <=> CoA + [Dihydrolipoyllysine-residue succinyltransferase] S-glutaryldihydrolipoyllysine (R02571, EC 2.3.1.61). Catalysed by 2-oxoglutarate dehydrogenase E2 component (dihydrolipoamide succinyltransferase): 115138501, 115139140, dlst (115146233).
* Alternative to steps 5-6: 2-Oxoadipate => Glutaryl-CoA. 2-Oxoadipate + CoA + NAD+ <=> Glutaryl-CoA + CO2 + NADH + H+ (R01933, EC 1.2.1.-). Catalysed by dihydrolipoyl dehydrogenase: 115134466, 115144793; 2-oxoglutarate dehydrogenase E2 component (dihydrolipoamide succinyltransferase): 115138501, 115139140, dlst; 2-oxoadipate dehydrogenase E1 component: 115109716, 115133925.
7) New starting compound: Enzyme N6-(dihydrolipoyl)lysine => Enzyme N6-(lipoyl)lysine. Enzyme N6-(dihydrolipoyl)lysine + NAD+ <=> Enzyme N6-(lipoyl)lysine + NADH + H+ (R07618, EC 1.8.1.4). Catalysed by dihydrolipoyl dehydrogenase: 115134466, 115144793.
8) From the product of step 6: Glutaryl-CoA => Crotonoyl-CoA. Glutaryl-CoA + Electron-transferring flavoprotein <=> Crotonoyl-CoA + Reduced electron-transferring flavoprotein + CO2 (R02488, EC 1.3.8.6). Catalysed by glutaryl-CoA dehydrogenase: 115110447, gcdha (115117608).
9) Crotonoyl-CoA => (S)-3-Hydroxybutanoyl-CoA. (S)-3-Hydroxybutanoyl-CoA <=> Crotonoyl-CoA + H2O (R03026, EC 4.2.1.17). Catalysed by enoyl-CoA hydratase: echs1 (115135357); enoyl-CoA hydratase / 3-hydroxyacyl-CoA dehydrogenase / 3,2-trans-enoyl-CoA isomerase: ehhadh (115121742); enoyl-CoA hydratase / long-chain 3-hydroxyacyl-CoA dehydrogenase: 115138738, 115145942.
10) (S)-3-Hydroxybutanoyl-CoA <=> Acetoacetyl-CoA. (S)-3-Hydroxybutanoyl-CoA + NAD+ <=> Acetoacetyl-CoA + NADH + H+ (R01975, EC 1.1.1.35). Catalysed by 3-hydroxyacyl-CoA dehydrogenase: hadh (115126486); enoyl-CoA hydratase / 3-hydroxyacyl-CoA dehydrogenase / 3,2-trans-enoyl-CoA isomerase: ehhadh.

[Further reactions]
* Acetoacetyl-CoA => Acetyl-CoA. 2 Acetyl-CoA <=> CoA + Acetoacetyl-CoA (R00238, EC 2.3.1.9). Catalysed by acetyl-CoA C-acetyltransferase: acat1 (115135873), acat2 (115139309).
* L-Pipecolate => (S)-2,3,4,5-Tetrahydropyridine-2-carboxylate. L-Pipecolate + Oxygen <=> (S)-2,3,4,5-Tetrahydropyridine-2-carboxylate + Hydrogen peroxide (R02204, EC 1.5.3.7). Catalysed by sarcosine oxidase / L-pipecolate oxidase: pipox (115141925).
* Protein lysine => Procollagen 5-hydroxy-L-lysine. Protein lysine + 2-Oxoglutarate + Oxygen <=> Procollagen 5-hydroxy-L-lysine + Succinate + CO2 (R03376, EC 1.14.11.4). Catalysed by procollagen-lysine,2-oxoglutarate 5-dioxygenase 1: plod1a (115132054); procollagen-lysine,2-oxoglutarate 5-dioxygenase 2: 115124511.
* Procollagen 5-hydroxy-L-lysine => 5-(D-Galactosyloxy)-L-lysine-procollagen. UDP-alpha-D-galactose + Procollagen 5-hydroxy-L-lysine <=> UDP + 5-(D-Galactosyloxy)-L-lysine-procollagen (R03380, EC 2.4.1.50). Catalysed by collagen beta-1,O-galactosyltransferase: 115101596, 115103999, 115108364, 115110086, 115119422, 115127516, 115144941.
* L-Hydroxylysine => 5-Phosphooxy-L-lysine. GTP + L-Hydroxylysine <=> GDP + 5-Phosphooxy-L-lysine (R03378, EC 2.7.1.81). Catalysed by hydroxylysine kinase: hykk.2 (115109021).
* 5-Phosphooxy-L-lysine => L-2-Aminoadipate 6-semialdehyde. 5-Phosphooxy-L-lysine + H2O <=> L-2-Aminoadipate 6-semialdehyde + Ammonia + Orthophosphate (R10270, EC 4.2.3.134). Catalysed by 5-phosphonooxy-L-lysine phospho-lyase: phykpl (115130512).
* Protein lysine => Protein N6-methyl-L-lysine. Protein lysine + S-Adenosyl-L-methionine <=> Protein N6-methyl-L-lysine + S-Adenosyl-L-homocysteine (R03875, EC 2.1.1.354, 2.1.1.355, 2.1.1.356, 2.1.1.357, 2.1.1.359, 2.1.1.360, 2.1.1.361, 2.1.1.364, 2.1.1.367, 2.1.1.370, 2.1.1.371, 2.1.1.60). Catalysed by [histone H3]-lysine9 N-methyltransferase (ecotropic virus integration site 1 protein): 115136895, 115141695; [histone H3]-lysine4 N-trimethyltransferase ASH1L: 115128210, 115131772; [histone H3]-lysine4 N-trimethyltransferase MLL1: kmt2a (115137115), 115141498; [histone H3]-lysine4 N-trimethyltransferase MLL2: kmt2d (115102572), 115132488; [histone H3]-lysine4 N-trimethyltransferase MLL3: 115103015, 115104488, 115114491, 115130171; [histone H3]-lysine4 N-trimethyltransferase MLL5: 115132988; [histone H3]-lysine9 N-trimethyltransferase SUV39H: 115102224, 115132021, 115132329; [histone H3]-lysine9 N-trimethyltransferase EHMT: ehmt1a (115111441), 115121652, 115128285, 115131723, ehmt1b (115147148); [histone H3]-lysine4 N-trimethyltransferase SETD1: 115105818, setd1a (115110761), 115111191, setd1b (115124735); [histone H3]-lysine36 N-trimethyltransferase: 115115571; [histone H3]-lysine36 N-dimethyltransferase NSD2: 115126209; [histone H3]-lysine4 N-dimethyltransferase / [histone H3]-lysine27 N-dimethyltransferase: 115111712, 115140198; [histone H3]-lysine4/36 N-trimethyltransferase SMYD: 115101199, 115123272, smyd3 (115138342), smyd2 (115139304), smyd1b (115140308); [histone H3]-lysine79 N-trimethyltransferase: dot1l (115108316), 115144895; [histone H4]-lysine20 N-methyltransferase SETD8: kmt5aa (115105910), 115111631, 115127850; [histone H3]-lysine27 N-trimethyltransferase EZH2: ezh2 (115105003), 115116302; [histone H3]-lysine4 N-methyltransferase: setd7 (115130681); [histone H3]-lysine9 N-trimethyltransferase PRDM2: 115117565, prdm2a (115132107), 115136683; [histone H3]-lysine36 N-dimethyltransferase SETMAR: setmar (115143395); [histone H3]-lysine4 N-trimethyltransferase MLL4: 115101452, 115128277, 115131800, kmt2bb (115140822); [histone H3]-lysine36 N-dimethyltransferase NSD1: nsd1b (115105497), 115120485, 115129191, 115135948; [histone H3]-lysine27 N-trimethyltransferase EZH1: 115104148, 115110290; [histone H3]-lysine9 N-trimethyltransferase SETDB2: setdb2 (115123402); calmodulin-lysine N-methyltransferase: camkmt (115144356); [histone H4]-lysine20 N-methyltransferase PRDM6: prdm6 (115112017); [histone H3]-lysine4 N-trimethyltransferase PRDM7/9: 115118053, 115121181, 115124051, 115124052, 115144283; [histone H3]-lysine9 N-methyltransferase: 115120562, prdm16 (115132052).
* Protein N6-methyl-L-lysine => Protein N6,N6-dimethyl-L-lysine. S-Adenosyl-L-methionine + Protein N6-methyl-L-lysine <=> S-Adenosyl-L-homocysteine + Protein N6,N6-dimethyl-L-lysine (R04866, EC 2.1.1.354, 2.1.1.355, 2.1.1.356, 2.1.1.357, 2.1.1.359, 2.1.1.360, 2.1.1.362, 2.1.1.370, 2.1.1.371, 2.1.1.60). Catalysed by [histone H3]-lysine4 N-trimethyltransferase ASH1L: 115128210, 115131772; [histone H3]-lysine4 N-trimethyltransferase MLL1: kmt2a, 115141498; [histone H3]-lysine4 N-trimethyltransferase MLL2: kmt2d, 115132488; [histone H3]-lysine4 N-trimethyltransferase MLL3: 115103015, 115104488, 115114491, 115130171; [histone H3]-lysine4 N-trimethyltransferase MLL5: 115132988; [histone H3]-lysine9 N-trimethyltransferase SUV39H: 115102224, 115132021, 115132329; [histone H3]-lysine9 N-trimethyltransferase EHMT: ehmt1a, 115121652, 115128285, 115131723, ehmt1b; [histone H3]-lysine4 N-trimethyltransferase SETD1: 115105818, setd1a, 115111191, setd1b; [histone H3]-lysine36 N-trimethyltransferase: 115115571; [histone H3]-lysine36 N-dimethyltransferase NSD2: 115126209; [histone H3]-lysine4 N-dimethyltransferase / [histone H3]-lysine27 N-dimethyltransferase: 115111712, 115140198; [histone H3]-lysine4/36 N-trimethyltransferase SMYD: 115101199, 115123272, smyd3, smyd2, smyd1b; [histone H3]-lysine79 N-trimethyltransferase: dot1l, 115144895; [histone H4]-N-methyl-L-lysine20 N-methyltransferase: kmt5b (115109400), 115110747, 115110921, 115115615, 115134271; [histone H3]-lysine27 N-trimethyltransferase EZH2: ezh2, 115116302; [histone H3]-lysine9 N-trimethyltransferase PRDM2: 115117565, prdm2a, 115136683; [histone H3]-lysine36 N-dimethyltransferase SETMAR: setmar; [histone H3]-lysine4 N-trimethyltransferase MLL4: 115101452, 115128277, 115131800, kmt2bb; [histone H3]-lysine36 N-dimethyltransferase NSD1: nsd1b, 115120485, 115129191, 115135948; [histone H3]-lysine27 N-trimethyltransferase EZH1: 115104148, 115110290; [histone H3]-lysine9 N-trimethyltransferase SETDB2: setdb2; calmodulin-lysine N-methyltransferase: camkmt; [histone H3]-lysine4 N-trimethyltransferase PRDM7/9: 115118053, 115121181, 115124051, 115124052, 115144283.
* Protein N6,N6-dimethyl-L-lysine => Protein N6,N6,N6-trimethyl-L-lysine. S-Adenosyl-L-methionine + Protein N6,N6-dimethyl-L-lysine <=> S-Adenosyl-L-homocysteine + Protein N6,N6,N6-trimethyl-L-lysine (R04867, EC 2.1.1.354, 2.1.1.355, 2.1.1.356, 2.1.1.359, 2.1.1.360, 2.1.1.366, 2.1.1.60). Catalysed by [histone H3]-lysine4 N-trimethyltransferase ASH1L: 115128210, 115131772; [histone H3]-lysine4 N-trimethyltransferase MLL1: kmt2a, 115141498; [histone H3]-lysine4 N-trimethyltransferase MLL2: kmt2d, 115132488; [histone H3]-lysine4 N-trimethyltransferase MLL3: 115103015, 115104488, 115114491, 115130171; [histone H3]-lysine4 N-trimethyltransferase MLL5: 115132988; [histone H3]-lysine9 N-trimethyltransferase SUV39H: 115102224, 115132021, 115132329; [histone H3]-lysine9 N-trimethyltransferase EHMT: ehmt1a, 115121652, 115128285, 115131723, ehmt1b; [histone H3]-N6,N6-dimethyl-lysine9 N-methyltransferase: 115113782, 115123820, 115128219; [histone H3]-lysine4 N-trimethyltransferase SETD1: 115105818, setd1a, 115111191, setd1b; [histone H3]-lysine36 N-trimethyltransferase: 115115571; [histone H3]-lysine36 N-dimethyltransferase NSD2: 115126209; [histone H3]-lysine4 N-dimethyltransferase / [histone H3]-lysine27 N-dimethyltransferase: 115111712, 115140198; [histone H3]-lysine4/36 N-trimethyltransferase SMYD: 115101199, 115123272, smyd3, smyd2, smyd1b; [histone H3]-lysine79 N-trimethyltransferase: dot1l, 115144895; [histone H3]-lysine27 N-trimethyltransferase EZH2: ezh2, 115116302; [histone H3]-lysine9 N-trimethyltransferase PRDM2: 115117565, prdm2a, 115136683; [histone H3]-lysine4 N-trimethyltransferase MLL4: 115101452, 115128277, 115131800, kmt2bb; [histone H3]-lysine36 N-dimethyltransferase NSD1: nsd1b, 115120485, 115129191, 115135948; [histone H3]-lysine27 N-trimethyltransferase EZH1: 115104148, 115110290; [histone H3]-lysine9 N-trimethyltransferase SETDB2: setdb2; calmodulin-lysine N-methyltransferase: camkmt; [histone H3]-lysine4 N-trimethyltransferase PRDM7/9: 115118053, 115121181, 115124051, 115124052, 115144283.
* N6,N6,N6-Trimethyl-L-lysine => (3S)-3-Hydroxy-N6,N6,N6-trimethyl-L-lysine. N6,N6,N6-Trimethyl-L-lysine + 2-Oxoglutarate + Oxygen <=> (3S)-3-Hydroxy-N6,N6,N6-trimethyl-L-lysine + Succinate + CO2 (R03451, EC 1.14.11.8). Catalysed by trimethyllysine dioxygenase: tmlhe (115101297), 115135673.
* 4-Trimethylammoniobutanal => 4-Trimethylammoniobutanoate. 4-Trimethylammoniobutanal + NAD+ + H2O <=> 4-Trimethylammoniobutanoate + NADH + H+ (R03283, EC 1.2.1.3, 1.2.1.47). Catalysed by aldehyde dehydrogenase (NAD+): 115102563, 115102664, aldh3a2b (115106814), aldh16a1 (115110049), 115124881, 115125326, 115129275; aldehyde dehydrogenase family 9 member A1: aldh9a1a.1 (115108629), aldh9a1b (115114631); aldehyde dehydrogenase family 7 member A1: aldh7a1.
* 4-Trimethylammoniobutanoate => Carnitine. 4-Trimethylammoniobutanoate + 2-Oxoglutarate + Oxygen <=> Carnitine + Succinate + CO2 (R02397, EC 1.14.11.1). Catalysed by gamma-butyrobetaine dioxygenase: 115112061, 115113476.

[Compounds on the reference map, across all species]
Acetyl-CoA; 2-Oxoglutarate; Glycine; Succinate; L-Lysine; Thiamin diphosphate; Butanoyl-CoA; Acetoacetate; 2-Oxoadipate; Acetoacetyl-CoA; L-Pipecolate; 5-Aminopentanoate; N6-(L-1,3-Dicarboxypropyl)-L-lysine; (S)-2,3,4,5-Tetrahydropyridine-2-carboxylate; Carnitine; Glutarate; Glutaryl-CoA; D-Lysine; Crotonoyl-CoA; L-2-Aminoadipate; 5-Aminopentanamide; (R)-2-Hydroxyglutarate; (3S)-3,6-Diaminohexanoate; (S)-3-Hydroxybutanoyl-CoA; 4-Trimethylammoniobutanal; 4-Trimethylammoniobutanoate; (3S,5S)-3,5-Diaminohexanoate; Procollagen 5-hydroxy-L-lysine; (3S)-3-Hydroxy-N6,N6,N6-trimethyl-L-lysine; Cadaverine; Protein lysine; N6-Acetyl-L-lysine; 5-Acetamidopentanoate; (S)-2-Hydroxyglutarate; 6-Amino-2-oxohexanoate; 5-Oxopentanoate; 5-Phosphooxy-L-lysine; (S)-5-Amino-3-oxohexanoic acid; N6,N6,N6-Trimethyl-L-lysine; D-Lysopine; L-2-Aminoadipate 6-semialdehyde; Delta1-Piperideine-2-carboxylate; 5-(D-Galactosyloxy)-L-lysine-procollagen; (2R,5S)-2,5-Diaminohexanoate; L-3-Aminobutyryl-CoA; Protein N6-methyl-L-lysine; Protein N6,N6-dimethyl-L-lysine; Protein N6,N6,N6-trimethyl-L-lysine; 6-Acetamido-2-oxohexanoate; 2-Amino-5-oxohexanoate; [Dihydrolipoyllysine-residue succinyltransferase] S-glutaryldihydrolipoyllysine; 5-Aminopentanal; Enzyme N6-(lipoyl)lysine; Enzyme N6-(dihydrolipoyl)lysine; L-Hydroxylysine; 4-Carboxy-1-hydroxybutyryl-ThPP

[Modules complete in this genome]
* Lysine degradation, lysine => saccharopine => acetoacetyl-CoA (M00032)

[Related pathways]
* Citrate cycle (TCA cycle); Biotin metabolism
